# Glutathione metabolism - Lucilia cuprina (Australian sheep blowfly)
KEGG pathway lcq00480
Organism: Lucilia cuprina (Australian sheep blowfly) (Eukaryotes > Animals > Insects > Diptera)
Derived from the reference map by orthology, which does not show that the pathway is active here.
Only part of this genome's gene assignments is listed here.
Class: Metabolism > Metabolism of other amino acids

Glutathione biosynthesis, glutamate => glutathione (module M00118, complete in this genome):
1. L-Glutamate => gamma-L-Glutamyl-L-cysteine. ATP + L-Glutamate + L-Cysteine <=> ADP + Orthophosphate + gamma-L-Glutamyl-L-cysteine (R00894, EC 6.3.2.2). Catalysed by glutamate---cysteine ligase catalytic subunit: 111681015, Gclc (111685268); glutamate---cysteine ligase regulatory subunit: Gclm (111678263).
2. gamma-L-Glutamyl-L-cysteine => Glutathione. ATP + gamma-L-Glutamyl-L-cysteine + Glycine <=> ADP + Orthophosphate + Glutathione (R00497, EC 6.3.2.3). Catalysed by glutathione synthase: 111685966.

Further reactions:
- gamma-L-Glutamyl-L-cysteine => L-Cysteine + 5-Oxoproline. gamma-L-Glutamyl-L-cysteine <=> 5-Oxoproline + L-Cysteine (R02743, EC 4.3.2.9). Catalysed by gamma-glutamylcyclotransferase: 111675218, 111675233.
- 5-Oxoproline => L-Glutamate. ATP + 5-Oxoproline + 2 H2O <=> ADP + Orthophosphate + L-Glutamate (R00251, EC 3.5.2.9). Catalysed by 5-oxoprolinase (ATP-hydrolysing): 111682394.
- Glutathione => Glutathione disulfide. Hydrogen peroxide + 2 Glutathione <=> Glutathione disulfide + 2 H2O (R00274, EC 1.11.1.9). Catalysed by glutathione peroxidase: Gtpx (111676603).
- Glutathione => Cys-Gly + L-Glutamate. Glutathione + H2O <=> Cys-Gly + L-Glutamate (R00494, EC 3.4.19.13). Catalysed by gamma-glutamyltranspeptidase / glutathione hydrolase / leukotriene-C4 hydrolase: 111678912, 111678920, 111685986.
- Cys-Gly => Glycine + L-Cysteine. Cys-Gly + H2O <=> L-Cysteine + Glycine (R00899, EC 3.4.11.1, 3.4.11.2). Catalysed by leucyl aminopeptidase: Dip-B (111689725); aminopeptidase N: 111676050, 111676062, superdeath (111676436), 111687913; cytosol aminopeptidase: 111680740, 111685964, 111685965.
- Glutathione + L-Amino acid => (5-L-Glutamyl)-L-amino acid + Cys-Gly. Glutathione + L-Amino acid <=> Cys-Gly + (5-L-Glutamyl)-L-amino acid (R01262, EC 2.3.2.2). Catalysed by gamma-glutamyltranspeptidase / glutathione hydrolase / leukotriene-C4 hydrolase: 111678912, 111678920, 111685986.
- (5-L-Glutamyl)-L-amino acid <=> 5-Oxoproline + L-Amino acid (R03749, EC 4.3.2.9). Catalysed by gamma-glutamylcyclotransferase: 111675218, 111675233.
- RX + Glutathione => R-S-Glutathione. RX + Glutathione <=> Halide + R-S-Glutathione (R03522, EC 2.5.1.18). Catalysed by glutathione S-transferase: 111675377, 111675388, 111675398, 111675726, GstE14 (111677219), 111677826, 111677828, GstT1 (111678318), GstE11 (111679913), GstE13 (111680564), GstE12 (111681923), 111682632, GstO1 (111683319), 111684336, 111684343, GstT4 (111688574), GstD11 (111690767), 111690774, 111690776, 111690777; prostaglandin-H2 D-isomerase / glutathione transferase: GstS1 (111687996).
- R-S-Glutathione => R-S-Cysteinylglycine + L-Glutamate. R-S-Glutathione + H2O <=> R-S-Cysteinylglycine + L-Glutamate (R03916, EC 2.3.2.2). Catalysed by gamma-glutamyltranspeptidase / glutathione hydrolase / leukotriene-C4 hydrolase: 111678912, 111678920, 111685986.
- R-S-Cysteinylglycine => S-Substituted L-cysteine + Glycine. R-S-Cysteinylglycine + H2O <=> S-Substituted L-cysteine + Glycine (R04951, EC 3.4.11.1, 3.4.11.2). Catalysed by leucyl aminopeptidase: Dip-B; aminopeptidase N: 111676050, 111676062, superdeath, 111687913; cytosol aminopeptidase: 111680740, 111685964, 111685965.
- Glutathione <=> Cys-Gly + 5-Oxoproline (R11861, EC 4.3.2.7). Catalysed by glutathione-specific gamma-glutamylcyclotransferase: 111677700, 111690974.
- Glutathione => Glutathione disulfide. 2 Glutathione + ROOH <=> Glutathione disulfide + H2O + ROH (R12578, EC 1.11.1.27). Catalysed by peroxiredoxin 6: Prx6a (111675272).
- Spermidine => Spermine. S-Adenosylmethioninamine + Spermidine <=> 5'-Methylthioadenosine + Spermine (R02869, EC 2.5.1.22). Catalysed by spermine synthase: Sms (111677486).
- Tryparedoxin => Tryparedoxin disulfide. 2'-Deoxyribonucleoside diphosphate + Tryparedoxin disulfide + H2O <=> Ribonucleoside diphosphate + Tryparedoxin (R08363, EC 1.17.4.1). Catalysed by ribonucleoside-diphosphate reductase subunit M1: RnrL (111680954); ribonucleoside-diphosphate reductase subunit M2: RnrS (111678172).
- Trypanothione => Trypanothione disulfide. 2'-Deoxyribonucleoside diphosphate + Trypanothione disulfide + H2O <=> Ribonucleoside diphosphate + Trypanothione (R08364, EC 1.17.4.1). Catalysed by ribonucleoside-diphosphate reductase subunit M1: RnrL; ribonucleoside-diphosphate reductase subunit M2: RnrS.
- NADP+ => NADPH. Isocitrate + NADP+ <=> 2-Oxoglutarate + CO2 + NADPH + H+ (R00267, EC 1.1.1.42). Catalysed by isocitrate dehydrogenase: Idh (111677089).
- NADP+ => NADPH. 6-Phospho-D-gluconate + NADP+ <=> D-Ribulose 5-phosphate + CO2 + NADPH + H+ (R01528, EC 1.1.1.44). Catalysed by 6-phosphogluconate dehydrogenase: Pgd (111675160).
- NADP+ => NADPH. beta-D-Glucose 6-phosphate + NADP+ <=> D-Glucono-1,5-lactone 6-phosphate + NADPH + H+ (R02736, EC 1.1.1.363, 1.1.1.49). Catalysed by glucose-6-phosphate 1-dehydrogenase: Zw (111688358).
- L-Ornithine => Putrescine. L-Ornithine <=> Putrescine + CO2 (R00670, EC 4.1.1.17). Catalysed by ornithine decarboxylase: 111682330.
- Putrescine => Spermidine. S-Adenosylmethioninamine + Putrescine <=> 5'-Methylthioadenosine + Spermidine (R01920, EC 2.5.1.16). Catalysed by spermidine synthase: SpdS (111686208).
- Cadaverine => Aminopropylcadaverine. S-Adenosylmethioninamine + Cadaverine <=> 5'-Methylthioadenosine + Aminopropylcadaverine (R08359, EC 2.5.1.16). Catalysed by spermidine synthase: SpdS.

Modules complete in this genome:
- Glutathione biosynthesis, glutamate => glutathione (M00118)
